Organism: Mus musculus
Source: Rat Genome Database disease ontology annotations
Evidence codes: ISO sequence orthology

Genes annotated directly (1):
- Pecam1 (platelet/endothelial cell adhesion molecule 1): ISO PMID:25539588

Disease: babesiosis
A parasitic protozoa infectious disease that has symptom mild fevers and has symptom anemia described as malaria-like symptoms caused by a protozoan of genus Babesia, which reproduce in red blood cells and cause hemolytic anemia. They are transmitted by Ixodid ticks or by blood transfusion. Babesiosis is a zoonotic disease.
Identifier: DOID:9643
Synonyms: Babesia Parasite Infection; babesia parasite infections; Babesiases; Babesiasis; Babesioses; Human Babesioses
Parent terms: is a Tick-Borne Diseases; is a Protozoan Infections, Animal
